Phenylalanine, tyrosine and tryptophan biosynthesis - Indicator indicator (greater honeyguide)
KEGG pathway iin00400
Organism: Indicator indicator (greater honeyguide) (Eukaryotes > Animals > Birds > other Telluraves)
Derived from the reference map by orthology, which does not show that the pathway is active here.
Only part of this genome's gene assignments is listed here.
Class: Metabolism > Amino acid metabolism

Reactions
* Phenylpyruvate <=> L-Phenylalanine. L-Phenylalanine + 2-Oxoglutarate <=> Phenylpyruvate + L-Glutamate (R00694, EC 2.6.1.1, 2.6.1.5). Catalysed by tyrosine aminotransferase: TAT (128973318); aspartate aminotransferase, mitochondrial: GOT2 (128973301).
* 3-(4-Hydroxyphenyl)pyruvate <=> L-Tyrosine. L-Tyrosine + 2-Oxoglutarate <=> 3-(4-Hydroxyphenyl)pyruvate + L-Glutamate (R00734, EC 2.6.1.1, 2.6.1.5). Catalysed by tyrosine aminotransferase: TAT; aspartate aminotransferase, mitochondrial: GOT2.
